Pathway: Lipoic acid metabolism - Rathayibacter iranicus
KEGG pathway ria00785
Organism: Rathayibacter iranicus (Prokaryotes > Bacteria > Actinomycetota > Rathayibacter)
Projected from a reference pathway through KEGG orthologs, so not all of it need apply to this organism.
Class: Metabolism > Metabolism of cofactors and vitamins

Pyruvate oxidation, pyruvate => acetyl-CoA (module M00307, complete in this genome)
(1) Pyruvate + Thiamin diphosphate => 2-(alpha-Hydroxyethyl)thiamine diphosphate. Pyruvate + Thiamin diphosphate <=> 2-(alpha-Hydroxyethyl)thiamine diphosphate + CO2 (R00014, EC 1.2.4.1). Catalysed by pyruvate dehydrogenase E1 component: aceE (C7V51_05560).
(2) 2-(alpha-Hydroxyethyl)thiamine diphosphate + Enzyme N6-(lipoyl)lysine <=> [Dihydrolipoyllysine-residue acetyltransferase] S-acetyldihydrolipoyllysine + Thiamin diphosphate (R03270, EC 1.2.4.1). Catalysed by pyruvate dehydrogenase E1 component: aceE.
(3) [Dihydrolipoyllysine-residue acetyltransferase] S-acetyldihydrolipoyllysine => Acetyl-CoA + Enzyme N6-(dihydrolipoyl)lysine. Acetyl-CoA + Enzyme N6-(dihydrolipoyl)lysine <=> CoA + [Dihydrolipoyllysine-residue acetyltransferase] S-acetyldihydrolipoyllysine (R02569, EC 2.3.1.12). Catalysed by pyruvate dehydrogenase E2 component (dihydrolipoyllysine-residue acetyltransferase): sucB (C7V51_04635).
Alternative to steps 1-3: Pyruvate => Acetyl-CoA. Pyruvate + CoA + NAD+ <=> Acetyl-CoA + CO2 + NADH + H+ (R00209, EC 1.2.1.104). Catalysed by pyruvate dehydrogenase E1 component: aceE; dihydrolipoyl dehydrogenase: lpdA (C7V51_04630), lpdA (C7V51_13035); pyruvate dehydrogenase E2 component (dihydrolipoyllysine-residue acetyltransferase): sucB.
(4) Enzyme N6-(dihydrolipoyl)lysine <=> Enzyme N6-(lipoyl)lysine. Enzyme N6-(dihydrolipoyl)lysine + NAD+ <=> Enzyme N6-(lipoyl)lysine + NADH + H+ (R07618, EC 1.8.1.4). Catalysed by dihydrolipoyl dehydrogenase: lpdA.

Lipoic acid biosynthesis, plants and bacteria, octanoyl-ACP => dihydrolipoyl-E2/H (module M00881, complete in this genome)
(1) Octanoyl-[acp] => [Lipoyl-carrier protein E2]-N6-octanoyl-L-lysine. Octanoyl-[acp] + Lipoyl-carrier protein E2 <=> [Lipoyl-carrier protein E2]-N6-octanoyl-L-lysine + Acyl-carrier protein (R12427, EC 2.3.1.181). Catalysed by lipoyl(octanoyl) transferase: C7V51_05290.
(2) [Lipoyl-carrier protein E2]-N6-octanoyl-L-lysine => Enzyme N6-(dihydrolipoyl)lysine. [Lipoyl-carrier protein E2]-N6-octanoyl-L-lysine + [Fe-S] cluster scaffold protein carrying a [4Fe-4S]2+ cluster + 2 S-Adenosyl-L-methionine + 2 Reduced [2Fe-2S] ferredoxin + 8 H+ <=> Enzyme N6-(dihydrolipoyl)lysine + [Fe-S] cluster scaffold protein + 2 Hydrogen sulfide + 4 Fe2+ + 2 L-Methionine + 2 5'-Deoxyadenosine + 2 Oxidized [2Fe-2S] ferredoxin (R12423, EC 2.8.1.8). Catalysed by lipoyl synthase: lipA (C7V51_05295).
(3) From the substrate of step 1: Octanoyl-[acp] => [Glycine cleavage system H]-N6-octanoyl-L-lysine. Octanoyl-[acp] + Glycine cleavage system H <=> [Glycine cleavage system H]-N6-octanoyl-L-lysine + Acyl-carrier protein (R12428, EC 2.3.1.181). Catalysed by lipoyl(octanoyl) transferase: C7V51_05290.
(4) [Glycine cleavage system H]-N6-octanoyl-L-lysine => Dihydrolipoylprotein. [Glycine cleavage system H]-N6-octanoyl-L-lysine + [Fe-S] cluster scaffold protein carrying a [4Fe-4S]2+ cluster + 2 S-Adenosyl-L-methionine + 2 Reduced [2Fe-2S] ferredoxin + 8 H+ <=> Dihydrolipoylprotein + [Fe-S] cluster scaffold protein + 2 Hydrogen sulfide + 4 Fe2+ + 2 L-Methionine + 2 5'-Deoxyadenosine + 2 Oxidized [2Fe-2S] ferredoxin (R12424, EC 2.8.1.8). Catalysed by lipoyl synthase: lipA.

Glycine cleavage system (module M00621, complete in this genome)
(1) Glycine + Lipoylprotein <=> [Protein]-S8-aminomethyldihydrolipoyllysine + CO2 (R03425, EC 1.4.4.2). Catalysed by glycine cleavage system P protein (glycine dehydrogenase): gcvP (C7V51_07120).
(2) [Protein]-S8-aminomethyldihydrolipoyllysine + Tetrahydrofolate <=> Dihydrolipoylprotein + 5,10-Methylenetetrahydrofolate + Ammonia (R04125, EC 2.1.2.10). Catalysed by glycine cleavage system T protein (aminomethyltransferase): gcvT (C7V51_07130).
(3) Dihydrolipoylprotein <=> Lipoylprotein. Dihydrolipoylprotein + NAD+ <=> Lipoylprotein + NADH + H+ (R03815, EC 1.8.1.4). Catalysed by dihydrolipoyl dehydrogenase: lpdA.
(4) From the substrate of step 2: Glycine + Tetrahydrofolate => Ammonia + 5,10-Methylenetetrahydrofolate. Glycine + Tetrahydrofolate + NAD+ <=> 5,10-Methylenetetrahydrofolate + Ammonia + CO2 + NADH + H+ (R01221, EC 1.4.1.27). Catalysed by glycine cleavage system P protein (glycine dehydrogenase): gcvP; dihydrolipoyl dehydrogenase: lpdA; glycine cleavage system T protein (aminomethyltransferase): gcvT; glycine cleavage system H protein: gcvH (C7V51_07125).

Further reactions
Links Enzyme N6-(dihydrolipoyl)lysine + 2-Methylpropanoyl-CoA and [Dihydrolipoyllysine-residue (2-methylpropanoyl)transferase] S-(2-methylpropanoyl)dihydrolipoyllysine. 2-Methylpropanoyl-CoA + Enzyme N6-(dihydrolipoyl)lysine <=> CoA + [Dihydrolipoyllysine-residue (2-methylpropanoyl)transferase] S-(2-methylpropanoyl)dihydrolipoyllysine (R02662, EC 2.3.1.168). Catalysed by 2-oxoisovalerate dehydrogenase E2 component (dihydrolipoyl transacylase): C7V51_10955.
Links Enzyme N6-(dihydrolipoyl)lysine + (S)-2-Methylbutanoyl-CoA and [Dihydrolipoyllysine-residue (2-methylpropanoyl)transferase] S-(2-methylbutanoyl)dihydrolipoyllysine. (S)-2-Methylbutanoyl-CoA + Enzyme N6-(dihydrolipoyl)lysine <=> CoA + [Dihydrolipoyllysine-residue (2-methylpropanoyl)transferase] S-(2-methylbutanoyl)dihydrolipoyllysine (R03174, EC 2.3.1.168). Catalysed by 2-oxoisovalerate dehydrogenase E2 component (dihydrolipoyl transacylase): C7V51_10955.
Links Enzyme N6-(dihydrolipoyl)lysine + 3-Methylbutanoyl-CoA and [Dihydrolipoyllysine-residue (2-methylpropanoyl)transferase] S-(3-methylbutanoyl)dihydrolipoyllysine. 3-Methylbutanoyl-CoA + Enzyme N6-(dihydrolipoyl)lysine <=> CoA + [Dihydrolipoyllysine-residue (2-methylpropanoyl)transferase] S-(3-methylbutanoyl)dihydrolipoyllysine (R04097, EC 2.3.1.168). Catalysed by 2-oxoisovalerate dehydrogenase E2 component (dihydrolipoyl transacylase): C7V51_10955.
2-Oxoglutarate + Thiamin diphosphate => 3-Carboxy-1-hydroxypropyl-ThPP. 2-Oxoglutarate + Thiamin diphosphate <=> 3-Carboxy-1-hydroxypropyl-ThPP + CO2 (R00621, EC 1.2.4.2). Catalysed by multifunctional 2-oxoglutarate metabolism enzyme: kgd (C7V51_07560).
3-Carboxy-1-hydroxypropyl-ThPP + Enzyme N6-(lipoyl)lysine <=> [Dihydrolipoyllysine-residue succinyltransferase] S-succinyldihydrolipoyllysine + Thiamin diphosphate (R03316, EC 1.2.4.2). Catalysed by multifunctional 2-oxoglutarate metabolism enzyme: kgd.
Links Thiamin diphosphate + 3-Methyl-2-oxobutanoic acid and 2-Methyl-1-hydroxypropyl-ThPP. 3-Methyl-2-oxobutanoic acid + Thiamin diphosphate <=> 2-Methyl-1-hydroxypropyl-ThPP + CO2 (R07599, EC 1.2.4.4). Catalysed by 2-oxoisovalerate dehydrogenase E1 component subunit alpha: C7V51_10965; 2-oxoisovalerate dehydrogenase E1 component subunit beta: C7V51_10960.
Links 2-Methyl-1-hydroxypropyl-ThPP + Enzyme N6-(lipoyl)lysine and Thiamin diphosphate + [Dihydrolipoyllysine-residue (2-methylpropanoyl)transferase] S-(2-methylpropanoyl)dihydrolipoyllysine. 2-Methyl-1-hydroxypropyl-ThPP + Enzyme N6-(lipoyl)lysine <=> [Dihydrolipoyllysine-residue (2-methylpropanoyl)transferase] S-(2-methylpropanoyl)dihydrolipoyllysine + Thiamin diphosphate (R07600, EC 1.2.4.4). Catalysed by 2-oxoisovalerate dehydrogenase E1 component subunit alpha: C7V51_10965; 2-oxoisovalerate dehydrogenase E1 component subunit beta: C7V51_10960.
Links Thiamin diphosphate + 4-Methyl-2-oxopentanoate and 3-Methyl-1-hydroxybutyl-ThPP. 4-Methyl-2-oxopentanoate + Thiamin diphosphate <=> 3-Methyl-1-hydroxybutyl-ThPP + CO2 (R07601, EC 1.2.4.4). Catalysed by 2-oxoisovalerate dehydrogenase E1 component subunit alpha: C7V51_10965; 2-oxoisovalerate dehydrogenase E1 component subunit beta: C7V51_10960.
Links 3-Methyl-1-hydroxybutyl-ThPP + Enzyme N6-(lipoyl)lysine and Thiamin diphosphate + [Dihydrolipoyllysine-residue (2-methylpropanoyl)transferase] S-(3-methylbutanoyl)dihydrolipoyllysine. 3-Methyl-1-hydroxybutyl-ThPP + Enzyme N6-(lipoyl)lysine <=> [Dihydrolipoyllysine-residue (2-methylpropanoyl)transferase] S-(3-methylbutanoyl)dihydrolipoyllysine + Thiamin diphosphate (R07602, EC 1.2.4.4). Catalysed by 2-oxoisovalerate dehydrogenase E1 component subunit alpha: C7V51_10965; 2-oxoisovalerate dehydrogenase E1 component subunit beta: C7V51_10960.
Links Thiamin diphosphate + (S)-3-Methyl-2-oxopentanoic acid and 2-Methyl-1-hydroxybutyl-ThPP. (S)-3-Methyl-2-oxopentanoic acid + Thiamin diphosphate <=> 2-Methyl-1-hydroxybutyl-ThPP + CO2 (R07603, EC 1.2.4.4). Catalysed by 2-oxoisovalerate dehydrogenase E1 component subunit alpha: C7V51_10965; 2-oxoisovalerate dehydrogenase E1 component subunit beta: C7V51_10960.
Links 2-Methyl-1-hydroxybutyl-ThPP + Enzyme N6-(lipoyl)lysine and Thiamin diphosphate + [Dihydrolipoyllysine-residue (2-methylpropanoyl)transferase] S-(2-methylbutanoyl)dihydrolipoyllysine. 2-Methyl-1-hydroxybutyl-ThPP + Enzyme N6-(lipoyl)lysine <=> [Dihydrolipoyllysine-residue (2-methylpropanoyl)transferase] S-(2-methylbutanoyl)dihydrolipoyllysine + Thiamin diphosphate (R07604, EC 1.2.4.4). Catalysed by 2-oxoisovalerate dehydrogenase E1 component subunit alpha: C7V51_10965; 2-oxoisovalerate dehydrogenase E1 component subunit beta: C7V51_10960.
[Dihydrolipoyllysine-residue succinyltransferase] S-succinyldihydrolipoyllysine => Succinyl-CoA + Enzyme N6-(dihydrolipoyl)lysine. Succinyl-CoA + Enzyme N6-(dihydrolipoyl)lysine <=> CoA + [Dihydrolipoyllysine-residue succinyltransferase] S-succinyldihydrolipoyllysine (R02570, EC 2.3.1.61). Catalysed by multifunctional 2-oxoglutarate metabolism enzyme: kgd.
(R)-Lipoate => Lipoyl-AMP. ATP + (R)-Lipoate <=> Diphosphate + Lipoyl-AMP (R07770, EC 6.3.1.20). Catalysed by lipoate---protein ligase: C7V51_09820.
Octanoic acid => [Lipoyl-carrier protein E2]-N6-octanoyl-L-lysine. ATP + Octanoic acid + Lipoyl-carrier protein E2 <=> [Lipoyl-carrier protein E2]-N6-octanoyl-L-lysine + AMP + Diphosphate (R12429, EC 6.3.1.20). Catalysed by lipoate---protein ligase: C7V51_09820.
(R)-Lipoate => Lipoylprotein. ATP + (R)-Lipoate + Glycine cleavage system H <=> Lipoylprotein + AMP + Diphosphate (R12433, EC 6.3.1.20). Catalysed by lipoate---protein ligase: C7V51_09820.
Dihydrolipoate => Dihydrolipoyl-AMP. ATP + Dihydrolipoate <=> Dihydrolipoyl-AMP + Diphosphate (R12434). Catalysed by lipoate---protein ligase: C7V51_09820.
(R)-Lipoate => Enzyme N6-(lipoyl)lysine. ATP + (R)-Lipoate + Lipoyl-carrier protein E2 <=> Enzyme N6-(lipoyl)lysine + AMP + Diphosphate (R12449, EC 6.3.1.20). Catalysed by lipoate---protein ligase: C7V51_09820.

Modules complete in this genome
Glycine cleavage system (M00621)
Pyruvate oxidation, pyruvate => acetyl-CoA (M00307)
Lipoic acid biosynthesis, plants and bacteria, octanoyl-ACP => dihydrolipoyl-E2/H (M00881)
